# Protein homeostasis > ubiquitin-proteasome system > ubiquitin-fold protein conjugation > HUB conjugation

Organism: Eucalyptus grandis
Source: MapMan bin assignment (PLAZA 5.0)

Protein homeostasis > ubiquitin-proteasome system > ubiquitin-fold protein conjugation > HUB conjugation > ubiquitin-fold protein (HUB) (1):
- Eucgr.J00924

Identifier: 19.2.2.4
Parent bin: Protein homeostasis > ubiquitin-proteasome system > ubiquitin-fold protein conjugation
Child terms with annotated genes: Protein homeostasis > ubiquitin-proteasome system > ubiquitin-fold protein conjugation > HUB conjugation > ubiquitin-fold protein (HUB) (1)
